Biosynthesis of various antibiotics - Allostella sp. ATCC 35155
KEGG pathway stel00998
Organism: Allostella sp. ATCC 35155 (Prokaryotes > Bacteria > Alphaproteobacteria > Allostella)
The steps and any description are KEGG's general ones. This genome's genes are matched to them by orthology.
Class: Metabolism > Biosynthesis of other secondary metabolites

## Reactions
  Anthraniloyl-CoA => 2-Methylquinolin-4-ol. Anthraniloyl-CoA + 2 Malonyl-CoA <=> 2-Methylquinolin-4-ol + 3 CO2 + 3 CoA (R12049, EC 2.3.1.-). Catalysed by acyl carrier protein: STAQ_48670, STAQ_49970, STAQ_06260, STAQ_14850, acpP_2 (STAQ_20990).
  Phosphoenolpyruvate <=> 3-Phosphonopyruvate (R00661, EC 5.4.2.9). Catalysed by phosphoenolpyruvate phosphomutase: pepM (STAQ_05370).
